sakuranetin biosynthesis

Organism: Zea mays Ky21
Source: MaizeGDB_E2P2_Ky21 E2P2 pathway table (computationally predicted pathway/genome database)

Identifier: PWY-5116
Pathway class: Flavanone Biosynthesis; Flavonoid Phytoalexin Biosynthesis
Linked pathways: (2S)-naringenin -> flavonoid biosynthesis
Expected taxonomic range: Magnoliopsida
Expected taxonomic range: Magnoliopsida
References: PMID 15388982, 12596847, 10803956, 10975503, 9013895, 15907692, 12943774, 8987602, 8651913, 10814825, 12576658

Summary (from the reference record of this pathway):
General background: Sakuranetin (5,4'-dihydroxy-7-methoxyflavanone), an flavonoid phytoalexin belongs to a biosynthetic diverse group of compounds involved in the self-defense system of rice against fungal attacks. Besides the phenylpropanoid derivative sakuranetin the other phytoalexins of importance in rice are diterpenes (diterpene phytoalexins precursors biosynthesis) such as momilactone A, oryzalexin A and phytocassane A [PMID 15388982]. The antifungal activity of sakuranetin against Magnaporthe grisea (anamorph, Pyricularia oryzae) the agent of blast, a fungal rice disease causing yield losses up to 50% worldwide was significantly higher than its direct precursor naringenin. Sakuranetin is a highly inducible compound being formed after UV-irradiation [PMID 12596847], methionine application and wounding [PMID 10803956], jasmonic acid, CuCl2 and the phytotoxin coronatine [PMID 10975503], treatment with (-)-enantiomers of jasmonate-amino acid-conjugates, e.g. (-)-jasmonoyl-L-phenylalanine [PMID 9013895] and after fungal infection [PMID 12596847] [PMID 15907692]. However, sakuranetin is not restricted to rice and has also been found in other plants executing a similar function as a phytoalexin [PMID 12943774]. About the pathway: Sakuranetin is catalyzed by the naringenin 7-O-methyltransferase from naringenin using S-adenosyl-L-methionine as methyl group donor. The 7-O-methylation has been discussed as the fungi-toxic principle since naringenin itself does not exhibit mentionable anti-fungal activities. It has been demonstrated that introducing a methyl group to the 7-O-position of the flavonoid A-ring of potential phytoalexins such as apigeninidin considerably increased the fungicidal activity [PMID 8987602]. The naringenin 7-O-methyltransferase (NOMT) catalyzing the formation of sakuranetin has been purified from Oryza sativa and characterized with regard to physical properties and kinetic parameters [PMID 8651913] [PMID 10814825]. Besides naringenin other flavanones such as luteolin and apigenin (see luteolin biosynthesis) were accepted as substrates with comparable turnover rates but isoflavanones, dihydroflavonols and phenylpropanoid acids, e.g. caffeic acid were not [PMID 10814825]. The degradation of sakuranetin has been far less investigated. The metabolism of sakuranetin by the filamentous fungi Cunninghamella elegans yielded both naringenin and its 4'-sulfate derivative indicating that the fungus is able to demethylate at the 7-O-position of the flavanone A ring followed by sulfation of the 4'-position in ring B [PMID 12576658].

Reaction steps:
1. S-adenosyl-L-methionine + (2S)-naringenin => (2S)-sakuranetin + S-adenosyl-L-homocysteine + H+ (EC 2.1.1.232; RXN-7773)
   enzyme: naringenin 7-O-methyltransferase, encoded by Zm00031ab416210

Genes (1): Zm00031ab416210
